Pentose phosphate pathway in Sporolactobacillus nakayamae

Class: Carbohydrate degradation. Proteins placed by automatic annotation (unreviewed entries).

Sub-pathway: D-ribose 5-phosphate from D-ribulose 5-phosphate (non-oxidative stage)
Step 1 of 1: ribose-5-phosphate isomerase (EC 5.3.1.6). Genes: rpiA (SAMN02982927_00963, A0A1I2PXC6)
  aldehydo-D-ribose 5-phosphate = D-ribulose 5-phosphate [RHEA:14657]

Sub-pathway: D-ribulose 5-phosphate from D-glucose 6-phosphate (oxidative stage)
Step 1 of 3: glucose-6-phosphate dehydrogenase (NADP(+)) (EC 1.1.1.49); glucose-6-phosphate dehydrogenase [NAD(P)(+)] (EC 1.1.1.363). Genes: zwf (SAMN02982927_00295, A0A1I2NAT1)
  D-glucose 6-phosphate + NADP(+) = 6-phospho-D-glucono-1,5-lactone + NADPH + H(+) [RHEA:15841]
